MapMan bin: Protein homeostasis > ubiquitin-proteasome system > 26S proteasome > 19S regulatory particle > non-ATPase components
Species: Carica papaya
Database: MapMan bin assignment (PLAZA 5.0)
Identifier: 19.2.5.2.2
Parent bin: Protein homeostasis > ubiquitin-proteasome system > 26S proteasome > 19S regulatory particle
Child terms with annotated genes: Protein homeostasis > ubiquitin-proteasome system > 26S proteasome > 19S regulatory particle > non-ATPase components > regulatory component RPN1 (1); Protein homeostasis > ubiquitin-proteasome system > 26S proteasome > 19S regulatory particle > non-ATPase components > regulatory component RPN11 (1); Protein homeostasis > ubiquitin-proteasome system > 26S proteasome > 19S regulatory particle > non-ATPase components > regulatory component RPN12 (1); Protein homeostasis > ubiquitin-proteasome system > 26S proteasome > 19S regulatory particle > non-ATPase components > regulatory component RPN13 (1); Protein homeostasis > ubiquitin-proteasome system > 26S proteasome > 19S regulatory particle > non-ATPase components > regulatory component RPN2 (1); Protein homeostasis > ubiquitin-proteasome system > 26S proteasome > 19S regulatory particle > non-ATPase components > regulatory component RPN3 (2); Protein homeostasis > ubiquitin-proteasome system > 26S proteasome > 19S regulatory particle > non-ATPase components > regulatory component RPN5 (1); Protein homeostasis > ubiquitin-proteasome system > 26S proteasome > 19S regulatory particle > non-ATPase components > regulatory component RPN6 (1); Protein homeostasis > ubiquitin-proteasome system > 26S proteasome > 19S regulatory particle > non-ATPase components > regulatory component RPN7 (1); Protein homeostasis > ubiquitin-proteasome system > 26S proteasome > 19S regulatory particle > non-ATPase components > regulatory component RPN8 (2); Protein homeostasis > ubiquitin-proteasome system > 26S proteasome > 19S regulatory particle > non-ATPase components > regulatory component RPN9 (2); Protein homeostasis > ubiquitin-proteasome system > 26S proteasome > 19S regulatory particle > non-ATPase components > regulatory component RPN10 (2)

Protein homeostasis > ubiquitin-proteasome system > 26S proteasome > 19S regulatory particle > non-ATPase components > regulatory component RPN1 (1):
Cpa.g.c26338

Protein homeostasis > ubiquitin-proteasome system > 26S proteasome > 19S regulatory particle > non-ATPase components > regulatory component RPN11 (1):
Cpa.g.c24415.6

Protein homeostasis > ubiquitin-proteasome system > 26S proteasome > 19S regulatory particle > non-ATPase components > regulatory component RPN12 (1):
Cpa.g.sc79.5

Protein homeostasis > ubiquitin-proteasome system > 26S proteasome > 19S regulatory particle > non-ATPase components > regulatory component RPN13 (1):
Cpa.g.sc115.19

Protein homeostasis > ubiquitin-proteasome system > 26S proteasome > 19S regulatory particle > non-ATPase components > regulatory component RPN2 (1):
Cpa.g.sc59.130

Protein homeostasis > ubiquitin-proteasome system > 26S proteasome > 19S regulatory particle > non-ATPase components > regulatory component RPN3 (2):
- Cpa.g.sc20.101
- Cpa.g.sc26.279

Protein homeostasis > ubiquitin-proteasome system > 26S proteasome > 19S regulatory particle > non-ATPase components > regulatory component RPN5 (1):
Cpa.g.sc72.48

Protein homeostasis > ubiquitin-proteasome system > 26S proteasome > 19S regulatory particle > non-ATPase components > regulatory component RPN6 (1):
Cpa.g.sc83.90

Protein homeostasis > ubiquitin-proteasome system > 26S proteasome > 19S regulatory particle > non-ATPase components > regulatory component RPN7 (1):
Cpa.g.sc4.74

Protein homeostasis > ubiquitin-proteasome system > 26S proteasome > 19S regulatory particle > non-ATPase components > regulatory component RPN8 (2):
- Cpa.g.sc163.7
- Cpa.g.sc19.200

Protein homeostasis > ubiquitin-proteasome system > 26S proteasome > 19S regulatory particle > non-ATPase components > regulatory component RPN9 (2):
Cpa.g.c47157 Cpa.g.sc2151.1

Protein homeostasis > ubiquitin-proteasome system > 26S proteasome > 19S regulatory particle > non-ATPase components > regulatory component RPN10 (2):
Cpa.g.sc37.159, Cpa.g.sc6.273
